# Mismatch repair - Corynebacterium silvaticum
KEGG pathway csil03430
Organism: Corynebacterium silvaticum (Prokaryotes > Bacteria > Actinomycetota > Corynebacterium)
Derived from the reference map by orthology, which does not show that the pathway is active here.
Class: Genetic Information Processing > Replication and repair

[Genes]
CBE74_03220: DNA helicase II [K03657; EC 5.6.2.4]
CBE74_03235: ATP-dependent DNA helicase [K03657; EC 5.6.2.4]
CBE74_04005: DNA helicase PcrA [K03657; EC 5.6.2.4]
CBE74_04520: exodeoxyribonuclease VII large subunit [K03601; EC 3.1.11.6]
CBE74_04515: exodeoxyribonuclease VII small subunit [K03602; EC 3.1.11.6]
CBE74_09210: single-stranded DNA-binding protein [K03111]
CBE74_11530: single-stranded DNA-binding protein [K03111]
CBE74_08110: DNA polymerase III subunit alpha [K02337; EC 2.7.7.7]
CBE74_00010: DNA polymerase III subunit beta [K02338; EC 2.7.7.7]
CBE74_01175: DNA polymerase III subunit gamma/tau [K02343; EC 2.7.7.7]
CBE74_08995: DNA polymerase III subunit delta [K02340; EC 2.7.7.7]
CBE74_01235: DNA polymerase III subunit epsilon [K02342; EC 2.7.7.7]
CBE74_05240: DNA polymerase III subunit epsilon [K02342; EC 2.7.7.7]
CBE74_05410: DNA polymerase III subunit epsilon [K02342; EC 2.7.7.7]
CBE74_08075: DNA polymerase III subunit epsilon [K02342; EC 2.7.7.7]
CBE74_05245: DNA ligase (NAD(+)) LigA [K01972; EC 6.5.1.2]
